MapMan bin: Amino acid metabolism > degradation > gamma-aminobutyrate (GABA) > gamma-hydroxybutyrate formation > bifunctional gamma-hydroxybutyrate dehydrogenase and glyoxylate reductase
Species: Zoysia japonica ssp. nagirizaki
Database: MapMan bin assignment (PLAZA 5.0)
Identifier: 4.2.2.3.1
Parent bin: Amino acid metabolism > degradation > gamma-aminobutyrate (GABA) > gamma-hydroxybutyrate formation

Genes assigned to this bin (1):
- Zjn_sc00017.1.g02940.1.sm.mkhc
